Organism: Arabidopsis thaliana. Proteins placed by automatic annotation (unreviewed entries).

Other members. Genes: FAD3 (At2g29980, F4ILQ4), FAD8 (At5g05580, F4K0R2), At5g05580 (Q8W4M9), Q94EW6, FAD7 (Q9SWQ8), FAD8 (Q9SX07), At1g06360 (A0A1P8AN77), ADS1 (At1g06080, A0A1P8AU64)

Pathway: polyunsaturated fatty acid biosynthesis (lipid metabolism) in Arabidopsis thaliana.
